Organism: Zostera marina
Source: MapMan bin assignment (PLAZA 5.0)

Genes assigned to this bin (1):
- Zosma01g12530

MapMan bin: Cellular respiration > oxidative phosphorylation > NADH dehydrogenase complex > non-core modules > beta subcomplex > component NDUFB8
Identifier: 2.4.1.4.2.6
Parent bin: Cellular respiration > oxidative phosphorylation > NADH dehydrogenase complex > non-core modules > beta subcomplex
